Sulfate assimilation in Sclerotinia trifoliorum

Class: Sulfur metabolism. Proteins placed by automatic annotation (unreviewed entries).

Member: adenylyl-sulfate kinase (EC 2.7.1.25); sulfate adenylyltransferase (EC 2.7.7.4). Genes: MET3 (SCLTRI_LOCUS7881, A0A8H2W1S2)
  adenosine 5'-phosphosulfate + ATP = 3'-phosphoadenylyl sulfate + ADP + H(+) [RHEA:24152]
  sulfate + ATP + H(+) = adenosine 5'-phosphosulfate + diphosphate [RHEA:18133]
